Pathway: Propanoate metabolism - Streptococcus equi subsp. zooepidemicus H70
KEGG pathway seq00640
Organism: Streptococcus equi subsp. zooepidemicus H70 (Prokaryotes > Bacteria > Bacilli > Streptococcus)
Genes are placed on KEGG's reference pathway by orthology. The organism may not use every step.
Class: Metabolism > Carbohydrate metabolism

[Reactions]
  Propanoyl phosphate <=> Propanoyl-CoA. Propanoyl-CoA + Orthophosphate <=> Propanoyl phosphate + CoA (R00921, EC 2.3.1.8). Catalysed by phosphate acetyltransferase: SZO_09240.
  2-Oxobutanoate <=> Propanoyl-CoA. 2-Oxobutanoate + CoA <=> Propanoyl-CoA + Formate (R06987, EC 2.3.1.54). Catalysed by formate C-acetyltransferase: SZO_16510.
  Enzyme N6-(dihydrolipoyl)lysine => Enzyme N6-(lipoyl)lysine. Enzyme N6-(dihydrolipoyl)lysine + NAD+ <=> Enzyme N6-(lipoyl)lysine + NADH + H+ (R07618, EC 1.8.1.4). Catalysed by dihydrolipoyl dehydrogenase: SZO_07420.
  Propanoate <=> Propanoyl phosphate. ATP + Propanoate <=> ADP + Propanoyl phosphate (R01353, EC 2.7.2.1). Catalysed by acetate kinase: SZO_01070.
  Acetyl-CoA => Malonyl-CoA. ATP + Acetyl-CoA + HCO3- <=> ADP + Orthophosphate + Malonyl-CoA (R00742, EC 6.4.1.2). Catalysed by acetyl-CoA carboxylase, biotin carboxylase subunit: SZO_15660; acetyl-CoA carboxylase carboxyl transferase subunit alpha: SZO_15640; acetyl-CoA carboxylase carboxyl transferase subunit beta: SZO_15650; acetyl-CoA carboxylase biotin carboxyl carrier protein: SZO_15680.
  2-Hydroxybutanoic acid <=> 2-Oxobutanoate. 2-Hydroxybutanoic acid + NAD+ <=> 2-Oxobutanoate + NADH + H+ (R01000, EC 1.1.1.27). Catalysed by L-lactate dehydrogenase: SZO_09420.
  Hydroxyacetone => Propane-1,2-diol. Propane-1,2-diol + NAD+ <=> Hydroxyacetone + NADH + H+ (R10717, EC 1.1.1.6). Catalysed by glycerol dehydrogenase: SZO_18150.
  (S)-Lactaldehyde <=> Methylglyoxal. (S)-Lactaldehyde + NAD+ <=> Methylglyoxal + NADH + H+ (R10715, EC 1.1.1.6). Catalysed by glycerol dehydrogenase: SZO_18150.

[Compounds on the reference map, across all species]
Acetyl-CoA; Succinate; Thiamin diphosphate; Malonyl-CoA; Succinyl-CoA; beta-Alanine; Propanoyl-CoA; 2-Oxobutanoate; Glycerone phosphate; Propanoate; (S)-Lactate; 3-Oxopropanoate; (S)-Lactaldehyde; Propanal; Acrylic acid; Methylglyoxal; Propane-1,2-diol; (S)-Methylmalonyl-CoA; Propynoate; Lactoyl-CoA; Propenoyl-CoA; 3-Hydroxypropanoate; (R)-Methylmalonyl-CoA; Methylmalonate; 2-Methylcitrate; beta-Alanyl-CoA; Propanoyl phosphate; (Z)-But-2-ene-1,2,3-tricarboxylate; (2S,3R)-3-Hydroxybutane-1,2,3-tricarboxylate; Hydroxyacetone; 3-Hydroxypropionyl-CoA; Propane-1-ol; Propionyladenylate; 2-Hydroxybutanoic acid; 3-Oxopropionyl-CoA; (S)-Methylmalonate semialdehyde; Enzyme N6-(lipoyl)lysine; Enzyme N6-(dihydrolipoyl)lysine; 2-(alpha-Hydroxypropyl)thiamine diphosphate; Enzyme N6-(S-propyldihydrolipoyl)lysine; 2-Methyl-trans-aconitate

[Related pathways]
  Glycolysis / Gluconeogenesis; Citrate cycle (TCA cycle); Glycine, serine and threonine metabolism; Cysteine and methionine metabolism; Valine, leucine and isoleucine degradation; Pyruvate metabolism; Pantothenate and CoA biosynthesis
